AGORA2 Prevotella nigrescens F0103: NAD metabolism
Organism: Prevotella nigrescens F0103
17 reactions and 21 genes.
Reactions are grouped by the subsystem they have in other AGORA2 strains.

- L-aspartate + H2O + O2 -> Hydrogen peroxide + Ammonium + Oxaloacetate in the cytoplasm. L-aspartate oxidase (EC 1.4.3.16), encoded by HMPREF0662_RS03810 or WP_004362726.1.
- L-aspartate + Fumarate -> H+ + Iminoaspartate + Succinate in the cytoplasm. L-aspartate oxidase (EC 1.4.3.16), no gene assigned.
- Dihydroxyacetone phosphate + Iminoaspartate -> 2 H2O + phosphate + quinolinate(2-) in the cytoplasm. quinolinate synthase (EC 4.1.99.-), encoded by 702439.3.811.peg.
- 2 H+ + 5-Phospho-alpha-D-ribose 1-diphosphate + quinolinate(2-) -> CO2 + Nicotinate D-ribonucleotide + Diphosphate in the cytoplasm. Nicotinate-Nucleotide Diphosphorylase (Carboxylating) (EC 2.4.2.19), encoded by 702439.3.812.peg.
- ATP + H+ + Nicotinate D-ribonucleotide -> Deamino-NAD+ + Diphosphate in the cytoplasm. Nicotinate-Nucleotide Adenylyltransferase (EC 2.7.7.1, 2.7.7.18), encoded by 702439.3.1626_4.peg.
- ATP + Deamino-NAD+ + Ammonium -> AMP + H+ + NAD+ + Diphosphate in the cytoplasm. NAD synthase (nh3) (EC 6.3.1.5, 6.3.5.1), encoded by 702439.3.2370.peg.
- ATP + Deamino-NAD+ + L-glutamine + H2O -> AMP + L-glutamate + H+ + NAD+ + Diphosphate in the cytoplasm. NAD Synthase (Glutamine-Hydrolysing) (EC 6.3.5.1), encoded by HMPREF0662_RS11045 or WP_004363746.1.
- 5,6-Dimethylbenzimidazole + Nicotinate D-ribonucleotide -> N1-(5-Phospho-alpha-D-ribosyl)-5,6-dimethylbenzimidazole + H+ + Nicotinate in the cytoplasm. Nicotinate-nucleotide dimethylbenzimidazole phosphoribosyltransferase (EC 2.4.2.21), no gene assigned.
- H+ + Nicotinate + 5-Phospho-alpha-D-ribose 1-diphosphate -> Nicotinate D-ribonucleotide + Diphosphate in the cytoplasm. NAPRTase (EC 2.4.2.11), encoded by WP_004363875.1 or HMPREF0662_RS08175.
- H2O + Nicotinate D-ribonucleotide -> Nicotinate D-ribonucleoside + phosphate in the cytoplasm. Nicotinate D-Ribonucleotide Phosphohydrolase (EC 3.1.3.-, 3.1.3.5), encoded by HMPREF0662_RS10610 or HMPREF0662_RS10605 or HMPREF0662_RS01200.
- ATP + Nicotinate D-ribonucleoside -> ADP + H+ + Nicotinate D-ribonucleotide in the cytoplasm. Nicotinate D-Ribonucleoside Kinase (EC 2.7.1.173), no gene assigned.
- H+ + Nicotinate + alpha-D-Ribose 1-phosphate <-> Nicotinate D-ribonucleoside + phosphate in the cytoplasm. nucleotide phosphatase (EC 2.4.2.1), encoded by HMPREF0662_RS03740 or HMPREF0662_RS07795 or WP_036881842.1.
- L-aspartate + O2 -> Hydrogen peroxide + H+ + Iminoaspartate in the cytoplasm. L-aspartate oxidase (EC 1.4.3.16), encoded by 702439.3.810.peg.
- ATP + NAD+ -> ADP + H+ + NADP+ in the cytoplasm. NAD Kinase (EC 2.7.1.23), encoded by WP_004363695.1 or HMPREF0662_RS07500.
- dTTP + NAD+ -> dTDP + H+ + NADP+ in the cytoplasm. NAD kinase (dTTP) (EC 2.7.1.23), encoded by HMPREF0662_RS07500 or WP_004363695.1.
- ATP + H+ + NMN -> NAD+ + Diphosphate in the cytoplasm. nicotinamide-nucleotide adenylyltransferase (EC 2.7.7.1, 2.7.7.18), encoded by WP_036881611.1 or HMPREF0662_RS07535.
- phosphate + N-Ribosylnicotinamide <-> H+ + Nicotinamide + alpha-D-Ribose 1-phosphate in the cytoplasm. Purine-Nucleoside Phosphorylase (EC 2.4.2.-, 2.4.2.1), encoded by HMPREF0662_RS07795 or HMPREF0662_RS03740 or WP_036881842.1.